Protoheme biosynthesis in Pannonibacter indicus

Class: Porphyrin-containing compound metabolism. Proteins placed by automatic annotation (unreviewed entries).

Sub-pathway: protoheme from protoporphyrin-IX
Step 1 of 1: protoporphyrin ferrochelatase (EC 4.98.1.1); coproporphyrin ferrochelatase (EC 4.99.1.9). Genes: hemH (Ga0061067_107139, A0A0K6I2B4)
  heme b + 2 H(+) = protoporphyrin IX + Fe(2+) [RHEA:22584]
  Fe-coproporphyrin III + 2 H(+) = coproporphyrin III + Fe(2+) [RHEA:49572]
